NAD metabolism in Eggerthella lenta W1BHI6
Subsystem of AGORA2 Eggerthella lenta W1BHI6, a genome-scale metabolic model of Eggerthella lenta W1BHI6, version 2.01. It holds 13 reactions and 20 genes.

- ATP + NAD+ -> ADP + H+ + NADP+ in the cytosol. NAD Kinase (EC 2.7.1.23), encoded by Eggerthella_lenta_W1BHI6.CDS.1462 or Eggerthella_lenta_W1BHI6.CDS.1462_CDS.
- dTTP + NAD+ -> dTDP + H+ + NADP+ in the cytosol. NAD kinase (dTTP) (EC 2.7.1.23), encoded by Eggerthella_lenta_W1BHI6.CDS.1462 or Eggerthella_lenta_W1BHI6.CDS.1462_CDS.
- ATP + H+ + NMN -> NAD+ + Diphosphate in the cytosol. nicotinamide-nucleotide adenylyltransferase (EC 2.7.7.1, 2.7.7.18), encoded by Eggerthella_lenta_W1BHI6.CDS.1716 or Eggerthella_lenta_W1BHI6.CDS.1716_CDS.
- ADP + H+ + NMN -> ATP + N-Ribosylnicotinamide in the cytosol. NMN phosphatase (EC 3.1.3.2), encoded by Eggerthella_lenta_W1BHI6.CDS.374_CDS or Eggerthella_lenta_W1BHI6.CDS.374.
- phosphate + N-Ribosylnicotinamide <-> H+ + Nicotinamide + alpha-D-Ribose 1-phosphate in the cytosol. Purine-Nucleoside Phosphorylase (EC 2.4.2.-, 2.4.2.1), encoded by Eggerthella_lenta_W1BHI6.CDS.2995_CDS or Eggerthella_lenta_W1BHI6.CDS.2995.
- H2O + Nicotinamide -> Nicotinate + Ammonium in the cytosol. nicotinamidase (EC 3.5.1.19), encoded by Eggerthella_lenta_W1BHI6.CDS.2506_CDS or Eggerthella_lenta_W1BHI6.CDS.2506 or Eggerthella_lenta_W1BHI6.CDS.2073 or Eggerthella_lenta_W1BHI6.CDS.2073_CDS.
- H+ + Nicotinate + 5-Phospho-alpha-D-ribose 1-diphosphate -> Nicotinate D-ribonucleotide + Diphosphate in the cytosol. NAPRTase (EC 2.4.2.11), encoded by Eggerthella_lenta_W1BHI6.CDS.2253 or Eggerthella_lenta_W1BHI6.CDS.2253_CDS.
- ATP + H+ + Nicotinate D-ribonucleotide -> Deamino-NAD+ + Diphosphate in the cytosol. Nicotinate-Nucleotide Adenylyltransferase (EC 2.7.7.1, 2.7.7.18), encoded by (Eggerthella_lenta_W1BHI6.CDS.1716_CDS or Eggerthella_lenta_W1BHI6.CDS.1716) or (Eggerthella_lenta_W1BHI6.CDS.1716_CDS or Eggerthella_lenta_W1BHI6.CDS.1716).
- ATP + Deamino-NAD+ + Ammonium -> AMP + H+ + NAD+ + Diphosphate in the cytosol. NAD synthase (nh3) (EC 6.3.1.5, 6.3.5.1), encoded by Eggerthella_lenta_W1BHI6.CDS.1407_CDS or Eggerthella_lenta_W1BHI6.CDS.1407.
- 5,6-Dimethylbenzimidazole + Nicotinate D-ribonucleotide -> N1-(5-Phospho-alpha-D-ribosyl)-5,6-dimethylbenzimidazole + H+ + Nicotinate in the cytosol. Nicotinate-nucleotide dimethylbenzimidazole phosphoribosyltransferase (EC 2.4.2.21), no gene assigned.
- H+ + Nicotinate + alpha-D-Ribose 1-phosphate <-> Nicotinate D-ribonucleoside + phosphate in the cytosol. nucleotide phosphatase (EC 2.4.2.1), encoded by Eggerthella_lenta_W1BHI6.CDS.2995_CDS or Eggerthella_lenta_W1BHI6.CDS.2995.
- H2O + Nicotinate D-ribonucleotide -> Nicotinate D-ribonucleoside + phosphate in the cytosol. Nicotinate D-Ribonucleotide Phosphohydrolase (EC 3.1.3.-, 3.1.3.5), encoded by Eggerthella_lenta_W1BHI6.CDS.2439 or Eggerthella_lenta_W1BHI6.CDS.2439_CDS.
- 2 H+ + 5-Phospho-alpha-D-ribose 1-diphosphate + quinolinate(2-) -> CO2 + Nicotinate D-ribonucleotide + Diphosphate in the cytosol. Nicotinate-Nucleotide Diphosphorylase (Carboxylating) (EC 2.4.2.19), encoded by Eggerthella_lenta_W1BHI6.CDS.1268 or Eggerthella_lenta_W1BHI6.CDS.1268_CDS.